Organism: Hungatella effluvii. Proteins placed by automatic annotation (unreviewed entries).

Member: phosphate propanoyltransferase (EC 2.3.1.222). Genes: DFR60_10998 (A0A2V3Y3L6), DFR60_106273 (A0A2V3Y907)
  propanoyl-CoA + phosphate = propanoyl phosphate + CoA [RHEA:28046]

Pathway: 1,2-propanediol degradation (polyol metabolism) in Hungatella effluvii.
